Thiamine diphosphate biosynthesis in Christiangramia echinicola

Class: Cofactor biosynthesis. Proteins placed by automatic annotation (unreviewed entries).

Sub-pathway: thiamine diphosphate from thiamine phosphate
Step 1 of 1: thiamine-phosphate kinase (EC 2.7.4.16). Genes: thiL (SAMN04488552_1671, A0A1H1NCX1)
  thiamine phosphate + ATP = thiamine diphosphate + ADP [RHEA:15913]
